Organism: Tangfeifania diversioriginum. Proteins placed by automatic annotation (unreviewed entries).

Member: UDP-3-O-(3-hydroxymyristoyl)glucosamine N-acyltransferase (EC 2.3.1.191). Genes: lpxD (SAMN05444280_101136, A0A1M6AAM0)
  a UDP-3-O-[(3R)-3-hydroxyacyl]-alpha-D-glucosamine + a (3R)-hydroxyacyl-[ACP] = a UDP-2-N,3-O-bis[(3R)-3-hydroxyacyl]-alpha-D-glucosamine + holo-[ACP] + H(+) [RHEA:53836]

Pathway: LPS lipid A biosynthesis (bacterial outer membrane biogenesis) in Tangfeifania diversioriginum.
